A KEGG organism pathway
Organism: Amycolatopsis orientalis (Prokaryotes > Bacteria > Actinomycetota > Amycolatopsis)
Projected from a reference pathway through KEGG orthologs, so not all of it need apply to this organism.

Reactions:
Cephalosporin C => (7R)-7-(5-Carboxy-5-oxopentanoyl)aminocephalosporinate. Cephalosporin C + H2O + Oxygen <=> (7R)-7-(5-Carboxy-5-oxopentanoyl)aminocephalosporinate + Ammonia + Hydrogen peroxide (R07400, EC 1.4.3.3). Catalysed by D-amino-acid oxidase: SD37_14420.
Penicillin => 6-Aminopenicillanate. Penicillin + H2O <=> Carboxylate + 6-Aminopenicillanate (R02170, EC 3.5.1.11). Catalysed by penicillin G amidase: SD37_26715, SD37_16620.
Penicillin => Penicilloic acid. Penicillin + H2O <=> Penicilloic acid (R06363, EC 3.5.2.6). Catalysed by beta-lactamase class A: SD37_21650, SD37_21660, SD37_14175, SD37_15155, SD37_17135, SD37_17595, SD37_17605.

Name of this pathway: Penicillin and cephalosporin biosynthesis - Amycolatopsis orientalis
KEGG pathway aori00311
Class: Metabolism > Biosynthesis of other secondary metabolites
